Organism: Synechococcus elongatus PCC 7942
Source: SynelCyc 26.5
This pathway was predicted computationally in this organism.

Steps:
1. D-glucopyranose 6-phosphate => 1D-myo-inositol 3-monophosphate (EC 5.5.1.4)
   no enzyme is linked to this step in the database
2. 1D-myo-inositol 3-monophosphate + H2O => myo-inositol + phosphate (EC 3.1.3.25)
   enzyme: myo-inositol-1(or 4)-monophosphatase, encoded by suhB (SYNPCC7942_2582)

Genes (1): suhB

This is the pathway myo-inositol biosynthesis

Identifier: PWY-2301
Pathway class: Cyclitol Biosynthesis
Evidence: computational
